A KEGG organism pathway
Organism: Rasiella rasia (Prokaryotes > Bacteria > Bacteroidota > Rasiella)
Projected from a reference pathway through KEGG orthologs, so not all of it need apply to this organism.
Only part of this genome's gene assignments is listed here.

Reactions:
2-Oxo-3-hydroxy-4-phosphobutanoate <=> O-Phospho-4-hydroxy-L-threonine. O-Phospho-4-hydroxy-L-threonine + 2-Oxoglutarate <=> 2-Oxo-3-hydroxy-4-phosphobutanoate + L-Glutamate (R05085, EC 2.6.1.52). Catalysed by phosphoserine aminotransferase: serC (G5B37_03080).
Pyridoxine phosphate => Pyridoxal phosphate. Pyridoxine phosphate + Oxygen <=> Hydrogen peroxide + Pyridoxal phosphate (R00278, EC 1.4.3.5). Catalysed by pyridoxamine 5'-phosphate oxidase: pdxH (G5B37_02765).
Pyridoxine <=> Pyridoxal. Pyridoxine + Oxygen <=> Pyridoxal + Hydrogen peroxide (R01711, EC 1.4.3.5). Catalysed by pyridoxamine 5'-phosphate oxidase: pdxH.
Pyridoxamine phosphate => Pyridoxal phosphate. Pyridoxamine phosphate + H2O + Oxygen <=> Pyridoxal phosphate + Ammonia + Hydrogen peroxide (R00277, EC 1.4.3.5). Catalysed by pyridoxamine 5'-phosphate oxidase: pdxH.
Pyridoxamine <=> Pyridoxal. Pyridoxamine + H2O + Oxygen <=> Pyridoxal + Ammonia + Hydrogen peroxide (R01710, EC 1.4.3.5). Catalysed by pyridoxamine 5'-phosphate oxidase: pdxH.

This pathway is Vitamin B6 metabolism - Rasiella rasia.
KEGG pathway mgel00750
Class: Metabolism > Metabolism of cofactors and vitamins
